Pathway: Selenocompound metabolism - Hoylesella enoeca
KEGG pathway peo00450
Organism: Hoylesella enoeca (Prokaryotes > Bacteria > Bacteroidota > Hoylesella)
Derived from the reference map by orthology, which does not show that the pathway is active here.
Class: Metabolism > Metabolism of other amino acids

Reactions:
- L-Selenocysteine => L-Alanine + Hydrogen selenide. L-Selenocysteine + Reduced acceptor <=> Hydrogen selenide + L-Alanine + Acceptor (R03599, EC 4.4.1.16). Catalysed by cysteine desulfurase / selenocysteine lyase: AS203_00375.
- L-Selenocystathionine => Selenohomocysteine. L-Selenocystathionine + H2O <=> Selenohomocysteine + Ammonia + Pyruvate (R04941, EC 4.4.1.13). Catalysed by cysteine-S-conjugate beta-lyase: AS203_08995.
- L-Selenomethionine => Selenomethionyl-tRNA(Met). ATP + L-Selenomethionine + tRNA(Met) <=> AMP + Diphosphate + Selenomethionyl-tRNA(Met) (R04773, EC 6.1.1.10). Catalysed by methionyl-tRNA synthetase: AS203_11185.
- Selenite => Hydrogen selenide. Hydrogen selenide + 3 NADP+ + 3 H2O <=> Selenite + 3 NADPH + 5 H+ (R03596, EC 1.8.1.9). Catalysed by thioredoxin reductase (NADPH): AS203_04485.
- Methylselenic acid => Methaneselenol. 2 NADPH + 2 H+ + Methylselenic acid <=> 2 NADP+ + 2 H2O + Methaneselenol (R09372, EC 1.8.1.9). Catalysed by thioredoxin reductase (NADPH): AS203_04485.
